Wighteone and luteone biosynthesis

Organism: Physcomitrella patens
Source: Plant Reactome R-PPA-1119472; GO: flavonoid phytoalexin biosynthetic process (GO:0009716)

Inferred computationally, by protein orthology, from the curated rice pathway; names of forms and residue numbers follow that pathway's proteins.

Parent pathway: Secondary metabolism

Steps, following the curated links (steps without a link are placed after those that make their inputs):

(1) genistein+dimethylallyl-PP->lupiwighteone+diphosphate
genistein + DMAPP -> lupiwighteone + PPi
Compartment: cytosol
Where:
  DMAPP = prenyl diphosphate
Leads to: step 2, step 3

(2) genistein+dimethylallyl-PP->isowighteone+diphosphate
genistein + DMAPP -> isowighteone + PPi
Compartment: cytosol
Leads to: step 3

(3) genistein+dimethylallyl-PP->wighteone+diphosphate
genistein + DMAPP -> wighteone + PPi
Compartment: cytosol

(4) 2'-hydroxygenistein+dimethylallyl-PP->luteone+diphosphate
2'-hydroxygenistein + DMAPP -> luteone + PPi
Compartment: cytosol

(5) 2'-hydroxygenistein+dimethylallyl-PP->phaseoluteone+diphosphate
2'-hydroxygenistein + DMAPP -> phaseoluteone + PPi
Compartment: cytosol